# Lysine biosynthesis - Streptomyces fildesensis DSM 41987
KEGG pathway sfil00300
Organism: Streptomyces fildesensis DSM 41987 (Prokaryotes > Bacteria > Actinomycetota > Kitasatosporales)
Projected from a reference pathway through KEGG orthologs, so not all of it need apply to this organism.
Only part of this genome's gene assignments is listed here.
Class: Metabolism > Amino acid metabolism

Reactions
  (2S,4S)-4-Hydroxy-2,3,4,5-tetrahydrodipicolinate => 2,3,4,5-Tetrahydrodipicolinate. 2,3,4,5-Tetrahydrodipicolinate + NAD+ + H2O <=> (2S,4S)-4-Hydroxy-2,3,4,5-tetrahydrodipicolinate + NADH + H+ (R04198, EC 1.17.1.8). Catalysed by 4-hydroxy-tetrahydrodipicolinate reductase: dapB (ACQFX6_28470).
  (2S,4S)-4-Hydroxy-2,3,4,5-tetrahydrodipicolinate => 2,3,4,5-Tetrahydrodipicolinate. 2,3,4,5-Tetrahydrodipicolinate + NADP+ + H2O <=> (2S,4S)-4-Hydroxy-2,3,4,5-tetrahydrodipicolinate + NADPH + H+ (R04199, EC 1.17.1.8). Catalysed by 4-hydroxy-tetrahydrodipicolinate reductase: dapB.
  LL-2,6-Diaminoheptanedioate <=> meso-2,6-Diaminoheptanedioate (R02735, EC 5.1.1.7). Catalysed by diaminopimelate epimerase: dapF (ACQFX6_28720).
  2,3,4,5-Tetrahydrodipicolinate => N-Succinyl-2-L-amino-6-oxoheptanedioate. Succinyl-CoA + 2,3,4,5-Tetrahydrodipicolinate + H2O <=> CoA + N-Succinyl-2-L-amino-6-oxoheptanedioate (R04365, EC 2.3.1.117). Catalysed by 2,3,4,5-tetrahydropyridine-2,6-dicarboxylate N-succinyltransferase: dapD (ACQFX6_11320).
